Purine nucleoside salvage in Anaerocolumna jejuensis DSM 15929

Class: Purine metabolism. Proteins placed by automatic annotation (unreviewed entries).

Member: purine-nucleoside phosphorylase (EC 2.4.2.1). Genes: SAMN02745136_01638 (A0A1M6PL69)
  a purine 2'-deoxy-D-ribonucleoside + phosphate = a purine nucleobase + 2-deoxy-alpha-D-ribose 1-phosphate [RHEA:36431]
